EMBL GEMs Ruegeria meonggei CECT 8411: Amino Acid Metabolism
Organism: Ruegeria meonggei CECT 8411
5 reactions and 5 genes.
The model file names no subsystems; reactions are grouped by the subsystem or pathway that their identifiers have in BiGG, VMH, KEGG or MetaCyc, so a group may be only a fragment of its pathway.

1. L-alanine dehydrogenase, EC 1.4.1.1
   L-Alanine + H2O + Nicotinamide adenine dinucleotide => H+ + Nicotinamide adenine dinucleotide - reduced + Ammonium + Pyruvate  (cytosol)
   Genes: WP_085822989.1

2. Carboxyspermidine dehydrogenase, EC 1.5.1.43
   L-Aspartate 4-semialdehyde + H+ + Nicotinamide adenine dinucleotide phosphate - reduced + Putrescine => H2O + Nicotinamide adenine dinucleotide phosphate + Carboxyspermidine  (cytosol)
   Genes: WP_085823741.1

3. Carboxynorspermidine decarboxylase, EC 4.1.1.96
   H+ + Carboxyspermidine => CO2 + Spermidine  (cytosol)
   Genes: WP_085823870.1

4. Ornithine transacetylase, EC 2.3.1.35
   N2-Acetyl-L-ornithine + L-Glutamate <=> N-Acetyl-L-glutamate + Ornithine  (cytosol)
   Genes: WP_085820784.1 or WP_085822523.1

5. Phosphoserine:homoserine phosphotransferase
   L-Homoserine + O-Phospho-L-serine => O-Phospho-L-homoserine + L-Serine  (cytosol)